Pathway: Nucleotide excision repair - Bombiscardovia apis
KEGG pathway bapk03420
Organism: Bombiscardovia apis (Prokaryotes > Bacteria > Actinomycetota > Bombiscardovia)
The steps and any description are KEGG's general ones. This genome's genes are matched to them by orthology.
Only part of this genome's gene assignments is listed here.
Class: Genetic Information Processing > Replication and repair

[Genes]
- ligA (KIMH_10050): DNA ligase [K01972; EC 6.5.1.2]
- polA (KIMH_05930): DNA polymerase I [K02335; EC 2.7.7.7]
- KIMH_03930: DNA helicase [K03657; EC 5.6.2.4]
- KIMH_04580: DNA helicase [K03657; EC 5.6.2.4]
- pcrA (KIMH_06830): DNA helicase [K03657; EC 5.6.2.4]
- uvrA_1 (KIMH_07000): excinuclease ABC subunit A [K03701]
- uvrA_2 (KIMH_08230): excinuclease ABC subunit A [K03701]
- uvrB (KIMH_05880): excinuclease ABC subunit B [K03702]
- uvrC (KIMH_08220): excinuclease ABC subunit C [K03703]
- mfd (KIMH_05580): transcription-repair-coupling factor [K03723; EC 5.6.2.4]
